Tetrahydrofolate interconversion in Pandoraea sputorum

Class: One-carbon metabolism. Proteins placed by automatic annotation (unreviewed entries).

Member: glycine hydroxymethyltransferase (EC 2.1.2.1). Genes: glyA (SAMEA4530655_01293, A0A239SC73)
  (6R)-5,10-methylene-5,6,7,8-tetrahydrofolate + glycine + H2O = (6S)-5,6,7,8-tetrahydrofolate + L-serine [RHEA:15481]
Member: methylenetetrahydrofolate reductase (NADH) (EC 1.5.1.54); methylenetetrahydrofolate reductase [NAD(P)H] (EC 1.5.1.20). Genes: metF (SAMEA4530655_00265, A0A239S872)
  (6S)-5-methyl-5,6,7,8-tetrahydrofolate + NAD(+) = (6R)-5,10-methylene-5,6,7,8-tetrahydrofolate + NADH + H(+) [RHEA:19821]
Member: methenyltetrahydrofolate cyclohydrolase (EC 3.5.4.9); methylenetetrahydrofolate dehydrogenase (NADP(+)) (EC 1.5.1.5). Genes: folD (SAMEA4530655_02866, A0A239SK67)
  (6R)-5,10-methenyltetrahydrofolate + H2O = (6R)-10-formyltetrahydrofolate + H(+) [RHEA:23700]
  (6R)-5,10-methylene-5,6,7,8-tetrahydrofolate + NADP(+) = (6R)-5,10-methenyltetrahydrofolate + NADPH [RHEA:22812]
